Organism: Bailinhaonella thermotolerans. Proteins placed by automatic annotation (unreviewed entries).

Sub-pathway: protein N(6)-(lipoyl)lysine from octanoyl-[acyl-carrier-protein]
Step 1 of 2: lipoyl(octanoyl) transferase (EC 2.3.1.181). Genes: lipB (D5H75_20720, A0A3A4B0E2), lipB (D5H75_19870, A0A3A4BB80)
  octanoyl-[ACP] + L-lysyl-[protein] = N(6)-octanoyl-L-lysyl-[protein] + holo-[ACP] + H(+) [RHEA:17665]
Step 2 of 2: lipoyl synthase (EC 2.8.1.8). Genes: lipA (D5H75_20725, A0A3A4BBF0)
  [[Fe-S] cluster scaffold protein carrying a second [4Fe-4S](2+) cluster] + N(6)-octanoyl-L-lysyl-[protein] + 2 oxidized [2Fe-2S]-[ferredoxin] + 2 S-adenosyl-L-methionine + 4 H(+) = [[Fe-S] cluster scaffold protein] + N(6)-[(R)-dihydrolipoyl]-L-lysyl-[protein] + 4 Fe(3+) + 2 hydrogen sulfide + 2 5'-deoxyadenosine + 2 L-methionine + 2 reduced [2Fe-2S]-[ferredoxin] [RHEA:16585]

Pathway: protein lipoylation via endogenous pathway (protein modification) in Bailinhaonella thermotolerans.
